MapMan bin: Protein modification > phosphorylation > AGC protein kinase superfamily
Species: Dioscorea dumetorum
Database: MapMan bin assignment (PLAZA 5.0)
Identifier: 18.4.6
Parent bin: Protein modification > phosphorylation
Child terms with annotated genes: Protein modification > phosphorylation > AGC protein kinase superfamily > protein kinase (MAST) (4); Protein modification > phosphorylation > AGC protein kinase superfamily > protein kinase (PDK) (4); Protein modification > phosphorylation > AGC protein kinase superfamily > protein kinase (AGC-VI/PKA) (3); Protein modification > phosphorylation > AGC protein kinase superfamily > protein kinase (AGC-VII/NDR) (11); Protein modification > phosphorylation > AGC protein kinase superfamily > protein kinase (AGC-VIII) (32)

Protein modification > phosphorylation > AGC protein kinase superfamily > protein kinase (MAST) (4):
- DDU509G0272
- DDU829G0010
- DDU556G0610
- DDU274G0592

Protein modification > phosphorylation > AGC protein kinase superfamily > protein kinase (PDK) (4):
DDU495G0005, DDU556G1191, DDU848G0017, DDU879G0416

Protein modification > phosphorylation > AGC protein kinase superfamily > protein kinase (AGC-VI/PKA) (3):
DDU874G0016, DDU059G0138, DDU256G0067

Protein modification > phosphorylation > AGC protein kinase superfamily > protein kinase (AGC-VII/NDR) (11):
DDU220G0013, DDU272G0182, DDU305G0009, DDU407G0650, DDU521G0189, DDU556G0447, DDU565G0272, DDU648G0001, DDU692G0007, DDU693G0080, DDU773G0013

Protein modification > phosphorylation > AGC protein kinase superfamily > protein kinase (AGC-VIII) (32):
- DDU003G0007
- DDU035G0007
- DDU049G0522
- DDU054G0006
- DDU102G0302
- DDU104G0012
- DDU115G0035
- DDU127G0005
- DDU130G0004
- DDU221G0008
- DDU360G0011
- DDU473G0040
- DDU496G0021
- DDU501G0034
- DDU506G0100
- DDU527G0006
- DDU550G0358
- DDU556G0937
- DDU556G1113
- DDU556G1392
- DDU565G0259
- DDU570G0009
- DDU643G0042
- DDU681G0146
- DDU693G0446
- DDU739G0096
- DDU775G0051
- DDU785G0004
- DDU854G0009
- DDU871G0004
- DDU879G0338
- DDU888G0088
